A KEGG organism pathway
Organism: Acropora muricata (staghorn coral) (Eukaryotes > Animals > other Eumetazoa > Cnidarians)
The steps and any description are KEGG's general ones. This genome's genes are matched to them by orthology.
Only part of this genome's gene assignments is listed here.

Genes:
- 136919456: 20S proteasome subunit alpha 6 [K02725; EC 3.4.25.1]
- 136893454: 20S proteasome subunit alpha 2 [K02726; EC 3.4.25.1]
- 136900895: 20S proteasome subunit alpha 7 [K02727; EC 3.4.25.1]
- 136931000: 20S proteasome subunit alpha 3 [K02728; EC 3.4.25.1]
- 136896878: 20S proteasome subunit alpha 5 [K02729; EC 3.4.25.1]
- 136896867: 20S proteasome subunit alpha 1 [K02730; EC 3.4.25.1]
- 136929659: 20S proteasome subunit alpha 4 [K02731; EC 3.4.25.1]
- 136931862: 20S proteasome subunit beta 6 [K02732; EC 3.4.25.1]
- 136910295: 20S proteasome subunit beta 4 [K02734; EC 3.4.25.1]
- 136889977: 20S proteasome subunit beta 3 [K02735; EC 3.4.25.1]
- 136929632: 20S proteasome subunit beta 5 [K02737; EC 3.4.25.1]
- 136925681: 20S proteasome subunit beta 1 [K02738; EC 3.4.25.1]
- 136923922: 26S proteasome regulatory subunit N11 [K03030]
- 136906082: 26S proteasome regulatory subunit N12 [K03031]
- 136893169: 26S proteasome regulatory subunit N3 [K03033]
- 136920486: 26S proteasome regulatory subunit N5 [K03035]
- 136892512: 26S proteasome regulatory subunit N6 [K03036]
- 136896926: 26S proteasome regulatory subunit N7 [K03037]
- 136913398: 26S proteasome regulatory subunit T4 [K03064]
- 136928954: 26S proteasome regulatory subunit T5 [K03065]
- 136922933: 26S proteasome regulatory subunit N13 [K06691]
- 136922110: proteasome inhibitor subunit 1 (PI31) [K06700]
- 136892926: 26 proteasome complex subunit DSS1 [K10881]

The pathway described above: Proteasome - Acropora muricata (staghorn coral)
KEGG pathway amua03050
Class: Genetic Information Processing > Folding, sorting and degradation
